A KEGG organism pathway
Organism: Parastagonospora nodorum (Eukaryotes > Fungi > Ascomycetes > Dothideomycetes)
Derived from the reference map by orthology, which does not show that the pathway is active here.

Reaction sequence 1
1. Acetyl-CoA <=> Acetoacetyl-CoA. 2 Acetyl-CoA <=> CoA + Acetoacetyl-CoA (R00238, EC 2.3.1.9). Catalysed by acetyl-CoA C-acetyltransferase: SNOG_04747, SNOG_06364.
2. Acetoacetyl-CoA + Acetyl-CoA => (S)-3-Hydroxy-3-methylglutaryl-CoA. (S)-3-Hydroxy-3-methylglutaryl-CoA + CoA <=> Acetyl-CoA + H2O + Acetoacetyl-CoA (R01978, EC 2.3.3.10). Catalysed by hydroxymethylglutaryl-CoA synthase: SNOG_08352.
3. (S)-3-Hydroxy-3-methylglutaryl-CoA => (R)-Mevalonate. (R)-Mevalonate + CoA + 2 NADP+ <=> (S)-3-Hydroxy-3-methylglutaryl-CoA + 2 NADPH + 2 H+ (R02082, EC 1.1.1.34). Catalysed by hydroxymethylglutaryl-CoA reductase (NADPH): SNOG_09830.
4. (R)-Mevalonate => (R)-5-Phosphomevalonate. ATP + (R)-Mevalonate <=> ADP + (R)-5-Phosphomevalonate (R02245, EC 2.7.1.36). Catalysed by mevalonate kinase: SNOG_03909.
5. (R)-5-Phosphomevalonate => (R)-5-Diphosphomevalonate. ATP + (R)-5-Phosphomevalonate <=> ADP + (R)-5-Diphosphomevalonate (R03245, EC 2.7.4.2). Catalysed by phosphomevalonate kinase: SNOG_06850.
6. (R)-5-Diphosphomevalonate => Isopentenyl diphosphate. ATP + (R)-5-Diphosphomevalonate <=> ADP + Orthophosphate + Isopentenyl diphosphate + CO2 (R01121, EC 4.1.1.33). Catalysed by diphosphomevalonate decarboxylase: SNOG_04832.
7. Isopentenyl diphosphate <=> Dimethylallyl diphosphate (R01123, EC 5.3.3.2). Catalysed by isopentenyl-diphosphate Delta-isomerase: SNOG_08955.

Reaction sequence 2
1. Dimethylallyl diphosphate + Isopentenyl diphosphate => Geranyl diphosphate. Dimethylallyl diphosphate + Isopentenyl diphosphate <=> Diphosphate + Geranyl diphosphate (R01658, EC 2.5.1.1). Catalysed by farnesyl diphosphate synthase: SNOG_15418; geranylgeranyl diphosphate synthase, type III: SNOG_10111.
2. Geranyl diphosphate + Isopentenyl diphosphate => trans,trans-Farnesyl diphosphate. Geranyl diphosphate + Isopentenyl diphosphate <=> Diphosphate + trans,trans-Farnesyl diphosphate (R02003, EC 2.5.1.10). Catalysed by farnesyl diphosphate synthase: SNOG_15418; geranylgeranyl diphosphate synthase, type III: SNOG_10111.
3. trans,trans-Farnesyl diphosphate + Isopentenyl diphosphate => Geranylgeranyl diphosphate. trans,trans-Farnesyl diphosphate + Isopentenyl diphosphate <=> Diphosphate + Geranylgeranyl diphosphate (R02061, EC 2.5.1.29). Catalysed by geranylgeranyl diphosphate synthase, type III: SNOG_10111.

Further reactions
  trans,trans-Farnesyl diphosphate => ditrans,polycis-Polyprenyl diphosphate. trans,trans-Farnesyl diphosphate + n Isopentenyl diphosphate <=> ditrans,polycis-Polyprenyl diphosphate + n Diphosphate (R05556, EC 2.5.1.87). Catalysed by ditrans,polycis-polyprenyl diphosphate synthase: SNOG_06208; dehydrodolichyl diphosphate syntase complex subunit NUS1: SNOG_04726.
  trans,trans-Farnesyl diphosphate => all-trans-Hexaprenyl diphosphate. trans,trans-Farnesyl diphosphate + 3 Isopentenyl diphosphate <=> all-trans-Hexaprenyl diphosphate + 3 Diphosphate (R09245, EC 2.5.1.83). Catalysed by hexaprenyl diphosphate synthase: SNOG_03045.
  trans,trans-Farnesyl diphosphate => S-Farnesyl protein. trans,trans-Farnesyl diphosphate + Protein-cysteine <=> S-Farnesyl protein + Diphosphate (R09844, EC 2.5.1.58). Catalysed by protein farnesyltransferase subunit beta: SNOG_06663; protein farnesyltransferase/geranylgeranyltransferase type-1 subunit alpha: SNOG_03798.
  S-Farnesyl protein => Protein C-terminal S-farnesyl-L-cysteine. S-Farnesyl protein + H2O <=> Protein C-terminal S-farnesyl-L-cysteine + Peptide (R09845, EC 3.4.24.84). Catalysed by STE24 endopeptidase: SNOG_03738 (SNOG_03739); intramembrane prenyl-peptidase: SNOG_01345.
  Protein C-terminal S-farnesyl-L-cysteine => Protein C-terminal S-farnesyl-L-cysteine methyl ester. S-Adenosyl-L-methionine + Protein C-terminal S-farnesyl-L-cysteine <=> S-Adenosyl-L-homocysteine + Protein C-terminal S-farnesyl-L-cysteine methyl ester (R04496, EC 2.1.1.100). Catalysed by protein-S-isoprenylcysteine O-methyltransferase: SNOG_12797.
  Farnesylcysteine => 2-trans,6-trans-Farnesal. Farnesylcysteine + Oxygen + H2O <=> 2-trans,6-trans-Farnesal + L-Cysteine + Hydrogen peroxide (R09562, EC 1.8.3.5, 1.8.3.6). Catalysed by prenylcysteine oxidase / farnesylcysteine lyase: SNOG_11973.
  Geranylgeranyl diphosphate => all-trans-Hexaprenyl diphosphate. Geranylgeranyl diphosphate + 2 Isopentenyl diphosphate <=> all-trans-Hexaprenyl diphosphate + 2 Diphosphate (R09246, EC 2.5.1.82). Catalysed by hexaprenyl diphosphate synthase: SNOG_03045.

Name of this pathway: Terpenoid backbone biosynthesis - Parastagonospora nodorum
KEGG pathway pno00900
Class: Metabolism > Metabolism of terpenoids and polyketides

Modules complete in this genome
  C10-C20 isoprenoid biosynthesis, non-plant eukaryotes (M00367)
  C5 isoprenoid biosynthesis, mevalonate pathway (M00095)
